Organism: Pan troglodytes

Receptors in cell-cell communication lists:
1. CKAP4: listed by ConnectomeDB2025; inferred from the human pair; PMID 39571512
2. KREMEN1: listed by ConnectomeDB2025; inferred from the human pair; PMID 20370576
3. KREMEN2: listed by ConnectomeDB2025; inferred from the human pair; PMID 20370576

Ligand: DKK3